L-leucine degradation I

Organism: Arabidopsis halleri
Source: AhalleriCyc enzyme list, placed on PMN pathways by enzyme name (computationally predicted pathway/genome database)

Identifier: LEU-DEG2-PWY
Pathway class: L-leucine Degradation
Evidence in the reference record: computational

Summary (from the reference record of this pathway):
In plants the branched-chain amino acids, leucine, isoleucine and valine, can be broken down. The end products of the catabolic pathways, acetyl-CoA, propionyl-CoA and acetoacetate, enter the TCA cycle to generate energy. The branched-chain amino acids promote their own degradations, but only during seed germination, senescence, or under sugar starvation. It suggests the degradation pathways provide alternative carbon sources for the plant during severe conditions. In addition, the branched-chain amino acids and their derived alpha-keto acids are cytotoxic. Thus the degradation pathways may be an important detoxification mechanism to prevent their build-up. Degradation of the three branched-chain amino acids shares the same enzymes for the initial steps. All the Arabidopsis enzymes for leucine degradation have been detected in mitochondria [PMID 14764908], suggesting a mitochondrial location of the pathway. A few later step enzymes for isoleucine and valine degradation were not detected in this organelle. Rather, they were found in peroxisomes. It is possible that the degradation of isoleucine and valine spans mitochondria and peroxisomes in Arabidopsis [PMID 14764908]. In some other plants including mung bean and sunflower, isolated peroxisomes can convert labeled branched-chain amino acids to propionyl- and acetyl-CoAs. It indicates peroxisomes could be the sole location of branched-chain amino acid degradation pathways in certain species [PMID 16666252, 16667190].

Reactions in order:
1. L-leucine + 2-oxoglutarate <=> L-glutamate + 4-methyl-2-oxopentanoate (EC 2.6.1.6, 2.6.1.42; BRANCHED-CHAINAMINOTRANSFERLEU-RXN)
   enzyme: leucine transaminase, encoded by Ah6G30170, Ah1G10910, Ah2G21430, Ah1G10920, Ah8G33590, Ah3G02820, Ah1G48360, Ah1G48390, Ah5G18800, Ah3G23980
2. 4-methyl-2-oxopentanoate + coenzyme A + NAD+ => isovaleryl-CoA + CO2 + NADH (EC 1.2.1.25; 2KETO-4METHYL-PENTANOATE-DEHYDROG-RXN)
   no enzyme is linked to this step in the database
3. isovaleryl-CoA + an oxidized electron-transfer flavoprotein + H+ => 3-methylcrotonyl-CoA + a reduced electron-transfer flavoprotein (EC 1.3.8.4; RXN0-2301)
   enzyme: isovaleryl-CoA dehydrogenase, encoded by Ah5G13430
4. 3-methylcrotonyl-CoA + hydrogen carbonate + ATP => 3-methylglutaconyl-CoA + ADP + phosphate + H+ (EC 6.4.1.4; METHYLCROTONYL-COA-CARBOXYLASE-RXN)
   enzyme: 3-methylcrotonyl-CoA carboxylase, encoded by Ah7G05130, Ah1G02510
5. H2O + 3-methylglutaconyl-CoA => (S)-3-hydroxy-3-methylglutaryl-CoA (EC 4.2.1.18; METHYLGLUTACONYL-COA-HYDRATASE-RXN)
   enzyme: methylglutaconyl-CoA hydratase, encoded by Ah7G26630
6. (S)-3-hydroxy-3-methylglutaryl-CoA => acetoacetate + acetyl-CoA (EC 4.1.3.4; HYDROXYMETHYLGLUTARYL-COA-LYASE-RXN)
   enzyme: hydroxymethylglutaryl-CoA lyase, encoded by Ah4G10280

Genes (15): Ah6G30170, Ah1G10910, Ah2G21430, Ah1G10920, Ah8G33590, Ah3G02820, Ah1G48360, Ah1G48390, Ah5G18800, Ah3G23980, Ah5G13430, Ah7G05130, Ah1G02510, Ah7G26630, Ah4G10280
